# Photosynthesis > photophosphorylation > chlororespiration > NADH dehydrogenase-like (NDH) complex > lumen subcomplex L > component PnsL4

Organism: Carpinus fangiana
Source: MapMan bin assignment (PLAZA 5.0)

Genes assigned to this bin (1):
- Cfa002717

Identifier: 1.1.8.1.4.4
Parent bin: Photosynthesis > photophosphorylation > chlororespiration > NADH dehydrogenase-like (NDH) complex > lumen subcomplex L
